One subsystem of EMBL GEMs Arthrobacter luteolus NBRC 107841, a genome-scale metabolic model of Arthrobacter luteolus NBRC 107841: 20 reactions and 21 genes.
The model file names no subsystems; reactions are grouped by the subsystem or pathway that their identifiers have in BiGG, VMH, KEGG or MetaCyc, so a group may be only a fragment of its pathway.

- L-Aspartate + GTP + IMP → N6-(1,2-Dicarboxyethyl)-AMP + GDP + 2 H+ + Phosphate in the cytosol. Adenylosuccinate synthase (EC 6.3.4.4), encoded by WP_066300852.1.
- N6-(1,2-Dicarboxyethyl)-AMP ⇌ AMP + Fumarate in the cytosol. Adenylsuccinate lyase (EC 4.3.2.2), encoded by WP_066302139.1.
- (S)-2-[5-Amino-1-(5-phospho-D-ribosyl)imidazole-4-carboxamido]succinate ⇌ 5-Amino-1-(5-Phospho-D-ribosyl)imidazole-4-carboxamide + Fumarate in the cytosol. Adenylosuccinate lyase (EC 4.3.2.2), encoded by WP_066302139.1.
- 10-Formyltetrahydrofolate + 5-Amino-1-(5-Phospho-D-ribosyl)imidazole-4-carboxamide ⇌ 5-Formamido-1-(5-phospho-D-ribosyl)imidazole-4-carboxamide + 5,6,7,8-Tetrahydrofolate in the cytosol. Phosphoribosylaminoimidazolecarboxamide formyltransferase (EC 2.1.2.3), encoded by WP_066298713.1.
- H2O + IMP ⇌ 5-Formamido-1-(5-phospho-D-ribosyl)imidazole-4-carboxamide in the cytosol. IMP cyclohydrolase (EC 3.5.4.10), encoded by WP_066298713.1.
- 10-Formyltetrahydrofolate + N1-(5-Phospho-D-ribosyl)glycinamide ⇌ N2-Formyl-N1-(5-phospho-D-ribosyl)glycinamide + H+ + 5,6,7,8-Tetrahydrofolate in the cytosol. Phosphoribosylglycinamide formyltransferase (EC 2.1.2.2), encoded by WP_066298707.1.
- ATP + N2-Formyl-N1-(5-phospho-D-ribosyl)glycinamide + L-Glutamine + H2O → ADP + 2-(Formamido)-N1-(5-phospho-D-ribosyl)acetamidine + L-Glutamate + H+ + Phosphate in the cytosol. Phosphoribosylformylglycinamidine synthase (EC 6.3.5.3), encoded by WP_066296107.1 or (WP_066300959.1 and WP_066300962.1).
- ATP + 2-(Formamido)-N1-(5-phospho-D-ribosyl)acetamidine → ADP + 5-amino-1-(5-phospho-D-ribosyl)imidazole + 2 H+ + Phosphate in the cytosol. Phosphoribosylaminoimidazole synthase (EC 6.3.3.1), encoded by WP_066296596.1.
- L-Aspartate + Carbamoyl phosphate → N-Carbamoyl-L-aspartate + H+ + Phosphate in the cytosol. Aspartate carbamoyltransferase (EC 2.1.3.2), encoded by WP_066297550.1.
- (S)-Dihydroorotate + H2O ⇌ N-Carbamoyl-L-aspartate + H+ in the cytosol. Dihydroorotase (EC 3.5.2.3), encoded by WP_066298439.1 or WP_066299677.1.
- ATP + L-Glutamine + H2O + UTP → ADP + CTP + L-Glutamate + 2 H+ + Phosphate in the cytosol. CTP synthase (glutamine) (EC 6.3.4.2), encoded by WP_066301483.1.
- (S)-Dihydroorotate + Ubiquinone-8 → Orotate + Ubiquinol-8 in the cytosol. Dihydoorotic acid dehydrogenase (quinone8), encoded by WP_066297679.1.
- Orotidine 5'-phosphate + Diphosphate ⇌ Orotate + 5-Phospho-alpha-D-ribose 1-diphosphate in the cytosol. Orotate phosphoribosyltransferase (EC 2.4.2.10), encoded by WP_066300831.1.
- L-Glutamine + H2O + 5-Phospho-alpha-D-ribose 1-diphosphate → L-Glutamate + Diphosphate + 5-Phospho-beta-D-ribosylamine in the cytosol. Glutamine phosphoribosyldiphosphate amidotransferase (EC 2.4.2.14), encoded by WP_066296594.1 or WP_066302895.1.
- ATP + Glycine + 5-Phospho-beta-D-ribosylamine ⇌ ADP + N1-(5-Phospho-D-ribosyl)glycinamide + H+ + Phosphate in the cytosol. Phosphoribosylglycinamide synthase (EC 6.3.4.13), encoded by WP_066297084.1.
- (S)-Dihydroorotate + Menaquinone 8 → Menaquinol 8 + Orotate in the cytosol. Dihydroorotic acid (menaquinone-8), encoded by WP_066297679.1.
- H2O + IMP + Nicotinamide adenine dinucleotide → H+ + Nicotinamide adenine dinucleotide - reduced + Xanthosine 5'-phosphate in the cytosol. IMP dehydrogenase (EC 1.1.1.205), encoded by WP_066295818.1.
- ATP + L-Glutamine + H2O + Xanthosine 5'-phosphate → AMP + L-Glutamate + GMP + 2 H+ + Diphosphate in the cytosol. GMP synthase (EC 6.3.5.2), encoded by WP_066295807.1.
- H+ + Orotidine 5'-phosphate → CO2 + UMP in the cytosol. Orotidine-5'-phosphate decarboxylase (EC 4.1.1.23), encoded by WP_083521464.1.
- 5-amino-1-(5-phospho-D-ribosyl)imidazole-4-carboxylate + L-Aspartate + ATP → (S)-2-[5-Amino-1-(5-phospho-D-ribosyl)imidazole-4-carboxamido]succinate + ADP + H+ + Phosphate in the cytosol. Phosphoribosylaminoimidazolesuccinocarboxamide synthase (EC 6.3.2.6), encoded by WP_066296580.1.

Genes: WP_066302139.1, WP_066300852.1, WP_066298713.1, WP_066297550.1, WP_066301483.1, WP_066297679.1, WP_066298439.1, WP_066299677.1, WP_066298707.1, WP_066296594.1, WP_066302895.1, WP_066295807.1, WP_066295818.1, WP_083521464.1, WP_066300831.1, WP_066297084.1, WP_066296596.1, WP_066296580.1, WP_066296107.1, WP_066300959.1, WP_066300962.1

Subsystem: Purine and Pyrimidine Biosynthesis